Organism: Ovis aries

Receptors in cell-cell communication lists:
- NMUR1: listed by ConnectomeDB2025; inferred from the human pair; PMID 10811630, 10894543, 10899166, 15292653, 15331768
- NMUR2: listed by ConnectomeDB2025; inferred from the human pair; PMID 10894543, 10899166, 15292653, 15331768

Ligand: NMU